ZNF598 and the Ribosome-associated Quality Trigger (RQT) complex dissociate a ribosome stalled on a no-go mRNA

Organism: Xenopus tropicalis
Source: Reactome R-XTR-9954716

Inferred computationally, by protein orthology, from the curated human pathway; names of forms and residue numbers follow that pathway's proteins.

PMID: 28685749, 28065601, 32579943, 32289254, 33338396, 30293783, 28132843, 36302773, 28715909, 28757607, 35180429, 28223409, 36660423, 38949989, 38366554, 36801861, 39661518, 32099016, 36627279, 32610081, 30609991

Parent pathway: Ribosome-associated quality control

Steps:

Step 1. ZNF598 and Ub:UBE2D1,2,3 bind stalled 80S ribosome
Ub:UBE2D1,2,3 + 80S Ribosome:no-go mRNA:peptidyl-tRNA with elongating peptide + ZNF598 → ZNF598:Ub:UBE2D1,2,3:80S Ribosome:mRNA:peptidyl-tRNA with nascent peptide
Compartment: cytosol
Where:
  Ub:UBE2D1,2,3 = complex of ubiquitin, Ghost homologue of Ub-C85-UBE2D1,2,3
  ubiquitin = any of rps27a(1-76), ubc, uba52
  80S Ribosome:no-go mRNA:peptidyl-tRNA with elongating peptide = complex of Ghost homologue of no-go mRNA, 80S ribosome, peptidyl-tRNA with elongated peptide
  80S ribosome = complex of 60S ribosomal complex, 40S ribosomal complex
  60S ribosomal complex = complex of RPL13, rpl26l1, RPL11, RPL34, Ghost homologue of RPL5, RPL17, RPL31, Ghost homologue of RPL39,RPL39L, RPL10, RPL37, RPL35A, Ghost homologue of RPL35, Ghost homologue of RPL27A, RPL7A, RPL21, RPL10A, RPL36A, RPL18A, RPL18, RPL14, RPL15, Ghost homologue of RPL41, RPL28, RPL3,RPL3L, Ghost homologue of 28S rRNA, RPL32, RPL13A, RPL24, RPL19, RPL36, Ghost homologue of 5S rRNA, RPLP0, RPL38, RPL6, RPL29, Ghost homologue of RPL9, RPL8, RPL22,RPL22L1, rps27a(77-128), RPL27, RPL23, Ghost homologue of RPL37A, RPL12, RPL23A, RPL30, RPLP1, RPL4, Ghost homologue of 5.8S rRNA, RPL7, RPLP2
  RPL3,RPL3L = any of RPL3, RPL3L
  RPL22,RPL22L1 = any of RPL22, rpl22l1
  40S ribosomal complex = complex of RPS6, Ghost homologue of RPS20, RPS24, RPS3, Ghost homologue of FAU, RPS10, Ghost homologue of RPS17, RPS23, RPS5, RPS8, RPS13, RPS14, Ghost homologue of RPS27A(77-156), RPS15A, RPS19, RPS29, RPS3A, RPS18, RPS26, RPS27, RPS7, RPSA, Ghost homologue of 18S rRNA, Ghost homologue of RPS9, RPS21, RPS4X, RPS25, RPS16, RPS12, RPS2(1-293), RPS28, RPS11, Ghost homologue of RPS15
  ZNF598:Ub:UBE2D1,2,3:80S Ribosome:mRNA:peptidyl-tRNA with nascent peptide = complex of Ub:UBE2D1,2,3, 80S Ribosome:no-go mRNA:peptidyl-tRNA with elongating peptide, ZNF598
PMID: 28065601, 28685749, 28223409, 30293783, 28132843, 28715909, 28757607, 35452614

Participating genes (71): rpl10, rpl10a, rpl11, rpl12, rpl13, rpl13a, rpl14, rpl15, rpl17, rpl18, rpl18a, rpl19, rpl21, rpl22, rpl22l1, rpl23, rpl23a, rpl24, rpl26l1, rpl27, rpl28, rpl29, rpl3, rpl30, rpl31, rpl32, rpl34, rpl35a, rpl36, rpl36a, rpl37, rpl38, rpl3l, rpl4, rpl6, rpl7, rpl7a, rpl8, rplp0, rplp1, rplp2, rps10, rps11, rps12, rps13, rps14, rps15a, rps16, rps18, rps19, rps2, rps21, rps23, rps24, rps25, rps26, rps27, rps27a, rps28, rps29, rps3, rps3a, rps4x, rps5, rps6, rps7, rps8, rpsa, uba52, ubc, znf598